Fatty acid oxidation in Cloacibacterium normanense DSM 15886
Subsystem of AGORA2 Cloacibacterium normanense DSM 15886, a genome-scale metabolic model of Cloacibacterium normanense DSM 15886, version 2.01. It holds 8 reactions and 8 genes.

reaction | equation | compartment | EC | gene rule | PMID
ACACT2r: acetyl-CoA C-acyltransferase (butanoyl-CoA) (r) | Acetyl-CoA + Butanoyl-CoA ⇌ 3-Oxohexanoyl-CoA + Coenzyme A | cytosol | 2.3.1.16 | (BLT24_RS02200 or BLT24_RS08345) or (BLT24_RS02200 or BLT24_RS08345 or BLT24_RS08255) | -
ACACT3r: acetyl-CoA C-acyltransferase (hexanoyl-CoA) (r) | Acetyl-CoA + Hexanoyl-CoA (n-C6:0CoA) ⇌ 3-Oxooctanoyl-CoA + Coenzyme A | cytosol | 2.3.1.16 | BLT24_RS08345 or BLT24_RS02200 | -
ACACT4r: acetyl-CoA C-acyltransferase (octanoyl-CoA) (r) | Acetyl-CoA + Octanoyl-CoA (n-C8:0CoA) ⇌ 3-Oxodecanoyl-CoA + Coenzyme A | cytosol | 2.3.1.16 | BLT24_RS08345 or BLT24_RS02200 | -
ACACT5r: acetyl-CoA C-acyltransferase (decanoyl-CoA) (r) | Acetyl-CoA + Decanoyl-CoA (n-C10:0CoA) ⇌ 3-Oxododecanoyl-CoA + Coenzyme A | cytosol | 2.3.1.16 | BLT24_RS02200 or BLT24_RS08345 | -
ACACT6r: acetyl-CoA C-acyltransferase (dodecanoyl-CoA) (r) | Acetyl-CoA + Dodecanoyl-CoA (n-C12:0CoA) ⇌ 3-Oxotetradecanoyl-CoA + Coenzyme A | cytosol | 2.3.1.16 | BLT24_RS08345 or BLT24_RS02200 | -
ACACT7r: acetyl-CoA C-acyltransferase (tetradecanoyl-CoA) (r) | Acetyl-CoA + Tetradecanoyl-CoA (n-C14:0CoA) ⇌ 3-oxopalmitoyl-CoA(4-) + Coenzyme A | cytosol | 2.3.1.16 | BLT24_RS08345 or BLT24_RS02200 | -
ACOATA: Acetyl Coenzyme A Acp Transacylase | acyl carrier protein + Acetyl-CoA ⇌ Acetyl-ACP + Coenzyme A | cytosol | 2.3.1.38 | (BLT24_RS01405 or BLT24_RS01490 or BLT24_RS10105) and BLT24_RS02440 | -
MCOATA: Malonyl Coenzyme A-Acp Transacylase | acyl carrier protein + Malonyl-CoA ⇌ Coenzyme A + Malonyl-[acyl-carrier protein] | cytosol | 2.3.1.85 | BLT24_RS06045 | -

Genes: BLT24_RS02200, BLT24_RS08345, BLT24_RS08255, BLT24_RS01405, BLT24_RS01490, BLT24_RS10105, BLT24_RS02440, BLT24_RS06045